Pathway: Vancomycin resistance - Niabella soli
KEGG pathway nso01502
Organism: Niabella soli (Prokaryotes > Bacteria > Bacteroidota > Niabella)
Projected from a reference pathway through KEGG orthologs, so not all of it need apply to this organism.
Class: Human Diseases > Drug resistance: antimicrobial

Vancomycin (VCM) is a glycopeptide antibiotic agent that inhibits the synthesis of peptidolgycan in the production of bacterial cell walls. It is active in most Gram-positive bacteria and acts by binding to the D-Ala-D-Ala C-terminus of pentapeptide, thus blocking the addition of subunits to the peptidoglycan backbone. The resistance to VCM was first described among enterococci in the late 1980s in Europe. Subsequently, vancomycin-resistant enteococci (VRE) have been observed in many countries. The genes encoding resistance are carried on plasmids that can tranfer themselves from cell to cell and on tranponsons that can jump from plamids to the chromosome. Up to now, at least six resistance operon types are characterized, namely VanA, VanB, VanC, VanD, VanE and VanG. The VanA and VanB operons are detected on plasmids or in the chromosome, whereas the rest are found in the chromosome. In addition, Streptomyces, which is non-pathogenic, non-glycopeptide-producing actinomycete, also shows high-level resistance to VCM. In Streptomyces, novel genes (vanK and vanJ) are characterized with no counterparts found in the resistance clusters of pathogenic bacteria. The expression of vancomycin resistance pathway is induced by the VanS-VanR two component system, and D-Ala-D-Lac or D-Ala-D-Ser dipsipeptides are formed in place of D-Ala-D-Ala dipeptide. Thus, VCM cannot bind to pentadepsipeptide[D-Lac] or pentadepsipeptide[D-Ser]. The D-Ala-D-Lac variation shows high levels of resistance to VCM, especially in VanA type, wheras the D-Ala-D-Ser variation shows low levels of resistance. The modified pepidoglycan can interact with cross-linking enzymes (PBPs), thus cell wall is successfully formed.

## Genes
* NIASO_06520: peptidase M15 [K08641; EC 3.4.13.22]
* NIASO_08680: D-alanine--D-alanine ligase [K01921; EC 6.3.2.4]
* NIASO_16765: alanine racemase [K01798; EC 5.1.1.1, 6.3.2.10]
* NIASO_11985: UDP-N-acetylmuramoyl-tripeptide--D-alanyl-D-alanine ligase [K01929; EC 6.3.2.10]
* NIASO_19575: phospho-N-acetylmuramoyl-pentapeptide-transferase [K01000; EC 2.7.8.13]
* NIASO_19590: UDP-diphospho-muramoylpentapeptide beta-N-acetylglucosaminyltransferase [K02563; EC 2.4.1.227]
